Organism: Sedimentitalea arenosa. Proteins placed by automatic annotation (unreviewed entries).

Sub-pathway: glutaryl-CoA from L-lysine
Step 6 of 6: dihydrolipoyllysine-residue succinyltransferase (EC 2.3.1.61). Genes: odhB (JF290_15965, A0A8J7ILY1)
  N(6)-[(R)-dihydrolipoyl]-L-lysyl-[protein] + succinyl-CoA = N(6)-[(R)-S(8)-succinyldihydrolipoyl]-L-lysyl-[protein] + CoA [RHEA:15213]

Pathway: L-lysine degradation via saccharopine pathway (amino-acid degradation) in Sedimentitalea arenosa.
